Organism: Plasmodium ovale. Proteins placed by automatic annotation (unreviewed entries).

Other members. Genes: EF-G (POCGH01_14058700, A0A1D3UAI3)

Pathway: polypeptide chain elongation (protein biosynthesis) in Plasmodium ovale.
